Creatine biosynthesis in Phocoena sinus

Class: Amine and polyamine biosynthesis. Proteins placed by automatic annotation (unreviewed entries).

Sub-pathway: creatine from L-arginine and glycine
Step 1 of 2: glycine amidinotransferase (EC 2.1.4.1). Genes: GATM (A0A8C9B252)
  L-arginine + glycine = guanidinoacetate + L-ornithine [RHEA:13201]
  beta-alanine + L-arginine = 3-guanidinopropanoate + L-ornithine [RHEA:75943]
  4-aminobutanoate + L-arginine = 4-guanidinobutanoate + L-ornithine [RHEA:75939]
  taurine + L-arginine = taurocyamine + L-ornithine [RHEA:75947]
